EMBL GEMs Bordetella parapertussis Bpp5: Glyoxylate and dicarboxylate metabolism
Organism: Bordetella parapertussis Bpp5
3 reactions and 8 genes.
The model file names no subsystems; reactions are grouped by the subsystem or pathway that their identifiers have in BiGG, VMH, KEGG or MetaCyc, so a group may be only a fragment of its pathway.

- Glycolate + O2 => Glyoxylate + Hydrogen peroxide in the cytosol. Glycolate oxidase (EC 1.1.3.15), encoded by YP_006897828.1 or (YP_006895769.1 and YP_006895770.1 and YP_006895771.1).
- Glyoxylate + H2O + NAD+ => 2 H+ + NADH + Oxalate in the cytosol. Glyoxylate oxidase, encoded by YP_006895803.1 or YP_006896220.1 or YP_006898223.1.
- Glycine + H2O + O2 => Glyoxylate + Hydrogen peroxide + Ammonium in the cytosol. Glycine oxidase (EC 1.4.3.19, 1.4.3.3), encoded by YP_006897558.1.